# Gpx8
Organism: Mus musculus (translated from human by orthology)
Evidence: text mining, prediction, high-throughput screens or automatic expansion of pathway diagrams; not curated as such by hand
Identifier: Q9D7B7
Protein name: Protein peroxidase GPX8

Text-mined or predicted regulation:
- Transcription factors without a cited paper, each regulates transcription of Gpx8: Ctcf [ENCODE-proximal]; Egr1, Sox2, Stat1 [PAZAR, DoRothEA confidence D]; Hes1 [ReMap, DoRothEA confidence D]